# External stimuli response > pathogen > defense mechanisms

Organism: Ceratophyllum demersum
Source: MapMan bin assignment (PLAZA 5.0)

External stimuli response > pathogen > defense mechanisms > systemic acquired resistance (SAR) (18):
- CDE01G0089
- CDE02G0230
- CDE02G2881
- CDE02G3177
- CDE02G4459
- CDE04G0193
- CDE04G1809
- CDE04G1881
- CDE04G2478
- CDE04G3417
- CDE05G0375
- CDE05G1561
- CDE05G3362
- CDE06G1143
- CDE06G2327
- CDE07G0391
- CDE07G0511
- CDE12G0848

External stimuli response > pathogen > defense mechanisms > defensin activities (5):
- CDE04G2371
- CDE04G2690
- CDE04G3327
- CDE04G3606
- CDE07G0627

External stimuli response > pathogen > defense mechanisms > WRKY33-dependent plant immunity (4):
CDE09G1110, CDE07G2047, CDE06G0733, CDE08G1203

Identifier: 26.9.3
Parent bin: External stimuli response > pathogen
Child terms with annotated genes: External stimuli response > pathogen > defense mechanisms > systemic acquired resistance (SAR) (18); External stimuli response > pathogen > defense mechanisms > defensin activities (5); External stimuli response > pathogen > defense mechanisms > WRKY33-dependent plant immunity (4)
